Cellular senescence - Sturnus vulgaris (common starling)
KEGG pathway svg04218
Organism: Sturnus vulgaris (common starling) (Eukaryotes > Animals > Birds > Passeriformes)
Projected from a reference pathway through KEGG orthologs, so not all of it need apply to this organism.
Class: Cellular Processes > Cell growth and death

Cellular senescence is a state of irreversible cellular arrest and can be triggered by a number of factors, such as telomere shortening, oncogene activation, irradiation, DNA damage and oxidative stress. It is characterized by enlarged flattened morphology, senescence-associated beta-galactosidase (SA-b-gal) activity, secretion of inflammatory cytokines, growth factors and matrix metalloproteinases, as part of the senescence-associated secretory phenotype (SASP). Cellular senescence is functionally associated with many biological processes including aging, tumor suppression, placental biology, embryonic development, and wound healing.

[Interactions and regulation (reference wiring, genes placed by orthology)]
TGFB2/TGFB3 activates TGFBR1/TGFBR2/106850468 [TGFBR2].
TGFBR1/TGFBR2/106850468 [TGFBR2] activates SMAD2/SMAD3.
SMAD2/SMAD3 induces expression of 106860332 [CDKN2B].
106860332 [CDKN2B] inhibits the complex of CDK4/CDK6 + CCND1/CCND2/CCND3.
The complex of CDK4/CDK6 + CCND1/CCND2/CCND3 inhibits RB1/RBL1/RBL2 by phosphorylation.
RB1/RBL1/RBL2 inhibits E2F1 group (E2F1, E2F2, E2F3, E2F5, E2F4).
E2F1 group induces expression of MYBL2 and FOXM1.
MYBL2 binds LIN9 group (LIN9, LIN52, LIN54, RBBP4).
FOXM1 binds LIN9 group.
CDK4/CDK6 binds CCND1/CCND2/CCND3.
PIK3CB group (PIK3CB, PIK3CA, PIK3CD, PIK3R3, PIK3R1, PIK3R2) indirectly inhibits FOXO1/FOXO3.
FOXO1/FOXO3 binds SMAD2/SMAD3.
106864610 [MHC1]/106864696 [MHC1]/106864697 [MHC1] indirectly induces expression of CDKN1A.
CDKN1A inhibits CCNE2/CCNE1.
CCNE2/CCNE1 inhibits RB1/RBL1/RBL2 by phosphorylation.
SIRT1 inhibits FOXO3.
FOXO3 induces expression of CDKN1A.
CDKN1A inhibits CCNA2/CCNA1, CCNE2/CCNE1 and the complex of CDK4/CDK6 + CCND1/CCND2/CCND3.
The complex of CDK4/CDK6 + CCND1/CCND2/CCND3 inhibits RB1/RBL1/RBL2 by phosphorylation.
CCNE2/CCNE1 inhibits RB1/RBL1/RBL2 by phosphorylation.
CCNA2/CCNA1 activates MYBL2 by phosphorylation.
PTEN inhibits Phosphatidylinositol-3,4,5-trisphosphate.
Phosphatidylinositol-3,4,5-trisphosphate activates AKT1/AKT3.
AKT1/AKT3 inhibits FOXO3 and TSC1/TSC2 by phosphorylation.
TSC1/TSC2 inhibits RHEB.
RHEB activates MTOR.
The complex of SMAD2/SMAD3 + FOXO1/FOXO3 induces expression of CDKN1A.
KRAS group (KRAS, NRAS, RRAS2, MRAS, HRAS) activates PIK3CB group, RASSF5 and RAF1.
KRAS group activates Hydroxyl radical/Hydrogen peroxide.
PIK3CB group activates Phosphatidylinositol-3,4,5-trisphosphate.
RASSF5 activates HIPK1 group (HIPK1, HIPK2, HIPK4, HIPK3) and PPP1CC/PPP1CB/PPP1CA.
PPP1CC/PPP1CB/PPP1CA activates RB1/RBL1/RBL2 by dephosphorylation.
RAF1 activates MAP2K1/MAP2K2 by phosphorylation.
MAP2K1/MAP2K2 activates MAPK1 by phosphorylation.
MAPK1 activates ETS1 and MAPK13 group (MAPK13, MAPK14, MAPK12, MAPK11) by phosphorylation.
Hydroxyl radical/Hydrogen peroxide activates MAP2K3/MAP2K6.
MAP2K3/MAP2K6 activates MAPK13 group by phosphorylation.
The complex of RASSF5 + BTRC/FBXW11 inhibits MDM2.
The complex of MRE11 + RAD50 + NBN binds RAD50.
The complex of MRE11 + RAD50 + NBN activates ATM by phosphorylation.
ATM inhibits SQSTM1.
ATM activates CHEK2 by phosphorylation.
SQSTM1 inhibits GATA4.
GATA4 induces expression of TRAF3IP2.
TRAF3IP2 indirectly activates NFKB1/RELA.
The complex of RAD9A/RAD9B + RAD1 + HUS1 binds RAD1.
The complex of RAD9A/RAD9B + RAD1 + HUS1 activates ATR by phosphorylation.
ATR activates CHEK1 by phosphorylation.
ATR inhibits SQSTM1.
CHEK1 inhibits CDC25A by phosphorylation.
CDC25A activates the complex of CDK1 + CCNB2/CCNB3, CCNE2/CCNE1 and the complex of CDK4/CDK6 + CCND1/CCND2/CCND3.
CCNE2/CCNE1 inhibits RB1/RBL1/RBL2 by phosphorylation.
The complex of CDK4/CDK6 + CCND1/CCND2/CCND3 inhibits RB1/RBL1/RBL2 by phosphorylation.
GADD45G/GADD45B/GADD45A inhibits the complex of CDK1 + CCNB2/CCNB3.
CDK1 binds CCNB2/CCNB3.
Sirolimus inhibits MTOR.
MTOR inhibits EIF4EBP1 by phosphorylation.
MAPKAPK2 inhibits ZFP36L1/ZFP36L2 by phosphorylation.
Calcium cation activates CALM1 group (CALM1, CALM2, CALML4, 106856865 [CALM]) and CAPN11/CAPN1/CAPN2.
CALM1 group activates PPP3CA group (PPP3CA, PPP3CB, PPP3CC, PPP3R1).
PPP3CA group activates NFATC1/NFATC2/NFATC3 by dephosphorylation.
SLC25A5/SLC25A4/SLC25A6 binds the complex of SLC25A5/SLC25A4/SLC25A6 + VDAC1/VDAC2/VDAC3 + PPID.

[Genes]
PIK3CB (106849578): phosphatidylinositol 4,5-bisphosphate 3-kinase catalytic subunit beta isoform [K00922; EC 2.7.1.153]
PIK3CA (106850308): phosphatidylinositol 4,5-bisphosphate 3-kinase catalytic subunit alpha isoform [K00922; EC 2.7.1.153]
PIK3CD (106858869): phosphatidylinositol 4,5-bisphosphate 3-kinase catalytic subunit delta isoform isoform X1 [K00922; EC 2.7.1.153]
PTEN (106856712): phosphatidylinositol 3,4,5-trisphosphate 3-phosphatase and dual-specificity protein phosphatase PTEN [K01110; EC 3.1.3.16, 3.1.3.48, 3.1.3.67]
CAPN11 (106854259): calpain-11 [K01367; EC 3.4.22.52]
CAPN1 (106863566): calpain-1 catalytic subunit [K01367; EC 3.4.22.52]
CDK1 (106856764): cyclin-dependent kinase 1 [K02087; EC 2.7.11.22, 2.7.11.23]
CDK4 (106862647): cyclin-dependent kinase 4 [K02089; EC 2.7.11.22]
CDK6 (106852783): cyclin-dependent kinase 6 [K02091; EC 2.7.11.22]
CALM1 (106849330): calmodulin [K02183]
CALM2 (106853805): calmodulin [K02183]
106856865: calmodulin [K02183]
CALML4 (106860118): calmodulin [K02183]
CHEK1 (106860748): serine/threonine-protein kinase Chk1 [K02216; EC 2.7.11.1]
NFKB1 (106852538): nuclear factor NF-kappa-B p105 subunit isoform X1 [K02580]
PIK3R3 (106850601): phosphatidylinositol 3-kinase regulatory subunit gamma isoform X1 [K02649]
PIK3R1 (106856206): phosphatidylinositol 3-kinase regulatory subunit alpha isoform X1 [K02649]
PIK3R2 (106857134): phosphatidylinositol 3-kinase regulatory subunit beta [K02649]
ETS1 (106860758): protein C-ets-1 isoform X1 [K02678]
RAD1 (106852765): cell cycle checkpoint protein RAD1 [K02830; EC 3.1.11.2]
HRAS (106851547): GTPase HRas [K02833]
BTRC (106857590): F-box/WD repeat-containing protein 1A isoform X1 [K03362]
FBXW11 (106861506): F-box/WD repeat-containing protein 11 [K03362]
CAPN2 (106853912): calpain-2 catalytic subunit isoform X1 [K03853; EC 3.4.22.53]
PPP3CA (106852544): serine\/threonine-protein phosphatase 2B catalytic subunit alpha isoform [K04348; EC 3.1.3.16]
PPP3CB (106855335): serine\/threonine-protein phosphatase 2B catalytic subunit beta isoform isoform X1 [K04348; EC 3.1.3.16]
PPP3CC (106863468): serine\/threonine-protein phosphatase 2B catalytic subunit gamma isoform isoform X1 [K04348; EC 3.1.3.16]
RAF1 (106849281): RAF proto-oncogene serine/threonine-protein kinase [K04366; EC 2.7.11.1]
MAP2K1 (106852168): dual specificity mitogen-activated protein kinase kinase 1 [K04368; EC 2.7.12.2]
MAP2K2 (106859747): dual specificity mitogen-activated protein kinase kinase 2 [K04369; EC 2.7.12.2]
MAPK1 (106864856): mitogen-activated protein kinase 1 [K04371; EC 2.7.11.24]
MYC (106860585): myc proto-oncogene protein [K04377]
106850468: TGF-beta receptor type-2-like [K04388; EC 2.7.11.30]
TGFBR2 (106857782): TGF-beta receptor type-2 [K04388; EC 2.7.11.30]
GADD45G (106848923): growth arrest and DNA damage-inducible protein GADD45 gamma [K04402]
GADD45B (106857131): growth arrest and DNA damage-inducible protein GADD45 beta [K04402]
GADD45A (106862212): growth arrest and DNA damage-inducible protein GADD45 alpha [K04402]
MAP2K3 (106849913): dual specificity mitogen-activated protein kinase kinase 3 isoform X1 [K04432; EC 2.7.12.2]
MAP2K6 (106856971): dual specificity mitogen-activated protein kinase kinase 6 isoform X1 [K04433; EC 2.7.12.2]
MAPK13 (106851053): mitogen-activated protein kinase 13 [K04441; EC 2.7.11.24]
MAPK14 (106851054): mitogen-activated protein kinase 14 isoform X1 [K04441; EC 2.7.11.24]
MAPK12 (106854081): mitogen-activated protein kinase 12 isoform X1 [K04441; EC 2.7.11.24]
MAPK11 (106854082): mitogen-activated protein kinase 11 [K04441; EC 2.7.11.24]
MAPKAPK2 (106850906): MAP kinase-activated protein kinase 2 [K04443; EC 2.7.11.1]
NFATC1 (106854056): nuclear factor of activated T-cells, cytoplasmic 1 isoform X1 [K04446]
AKT1 (106850505): RAC-alpha serine/threonine-protein kinase [K04456; EC 2.7.11.1]
AKT3 (106854253): RAC-gamma serine/threonine-protein kinase isoform X1 [K04456; EC 2.7.11.1]
SMAD2 (106865043): mothers against decapentaplegic homolog 2 isoform X1 [K04500]
CCND1 (106854769): G1/S-specific cyclin-D1 [K04503]
TGFBR1 (106853946): TGF-beta receptor type-1 [K04674; EC 2.7.11.30]
RBL1 (106859195): retinoblastoma-like protein 1 isoform X1 [K04681]
E2F5 (106849853): transcription factor E2F5 [K04682]
E2F4 (106855766): transcription factor E2F4 [K04682]
106860332: cyclin-dependent kinase 4 inhibitor B-like [K04685]
ATM (106854003): serine-protein kinase ATM [K04728; EC 2.7.11.1]
RELA (106863554): transcription factor p65 [K04735]
CACNA1D (106849165): voltage-dependent calcium channel L type alpha-1D [K04851]
ITPR1 (106851697): inositol 1,4,5-trisphosphate receptor type 1 isoform X1 [K04958]
ITPR2 (106860950): inositol 1,4,5-trisphosphate receptor type 2 isoform X1 [K04959]
ITPR3 (106851022): inositol 1,4,5-trisphosphate receptor type 3 [K04960]
TRPV4 (106852336): transient receptor potential cation channel subfamily V member 4 [K04973]
TRPM7 (106860060): transient receptor potential cation channel subfamily M member 7 [K04982; EC 2.7.11.1]
IL6 (106863974): interleukin-6 [K05405]
VDAC1 (106862630): voltage-dependent anion channel protein 1 [K05862]
SLC25A5 (106859493): solute carrier family 25 (mitochondrial adenine nucleotide translocator), member 4/5/6/31 [K05863]
SLC25A4 (106861355): solute carrier family 25 (mitochondrial adenine nucleotide translocator), member 4/5/6/31 [K05863]
SLC25A6 (106862943): solute carrier family 25 (mitochondrial adenine nucleotide translocator), member 4/5/6/31 [K05863]
PPID (106857532): peptidyl-prolyl cis-trans isomerase D [K05864; EC 5.2.1.8]
PPP3R1 (106863396): serine/threonine-protein phosphatase 2B regulatory subunit [K06268]
PPP1CC (106852439): serine\/threonine-protein phosphatase PP1-gamma catalytic subunit [K06269; EC 3.1.3.16]
PPP1CB (106853806): serine\/threonine-protein phosphatase PP1-beta catalytic subunit isoform X1 [K06269; EC 3.1.3.16]
PPP1CA (106854687): serine\/threonine-protein phosphatase PP1-alpha catalytic subunit [K06269; EC 3.1.3.16]
RB1 (106848718): retinoblastoma-associated protein [K06618]
E2F3 (106854206): transcription factor E2F3 isoform X1 [K06620]
CDKN1A (106851078): cyclin-dependent kinase inhibitor 1A [K06625]
CCNE2 (106855293): G1/S-specific cyclin-E1 [K06626]
CCNE1 (106856686): G1/S-specific cyclin-E1 [K06626]
CCNA2 (106859431): cyclin-A [K06627]
CCNA1 (106865357): cyclin-A [K06627]
ATR (106854171): serine/threonine-protein kinase ATR isoform X1 [K06640; EC 2.7.11.1]
CHEK2 (106852403): serine/threonine-protein kinase Chk2 [K06641; EC 2.7.11.1]
MDM2 (106855290): E3 ubiquitin-protein ligase Mdm2 isoform X1 [K06643; EC 2.3.2.27]
CDC25A (106862796): M-phase inducer phosphatase 1 isoform X1 [K06645; EC 3.1.3.48]
106864610: LOW QUALITY PROTEIN: class I histocompatibility antigen, F10 alpha chain-like [K06751]
106864696: class I histocompatibility antigen, F10 alpha chain-like [K06751]
106864697: class I histocompatibility antigen, F10 alpha chain-like [K06751]
FOXO1 (106848758): forkhead box protein O1 [K07201]
MTOR (106856407): serine/threonine-protein kinase mTOR isoform X1 [K07203; EC 2.7.11.1]
EIF4EBP1 (106862080): eukaryotic translation initiation factor 4E binding protein 1 [K07205]
TSC1 (106851361): tuberous sclerosis 1 [K07206]
TSC2 (106859288): tuberous sclerosis 2 [K07207]
RHEB (106851600): Ras homolog enriched in brain [K07208]
KRAS (106860955): GTPase KRas isoform X1 [K07827]
NRAS (106851063): GTPase NRas [K07828]
RRAS2 (106853206): ras-related protein R-Ras2 [K07830]
MRAS (106850425): ras-related protein M-Ras [K07831]
RASSF5 (106850995): Ras association domain-containing protein 5 [K08015]
HIPK1 (106851056): homeodomain-interacting protein kinase 1 isoform X1 [K08826; EC 2.7.11.1]
HIPK2 (106853616): homeodomain-interacting protein kinase 2 isoform X1 [K08826; EC 2.7.11.1]
HIPK4 (106856411): homeodomain-interacting protein kinase 4 [K08826; EC 2.7.11.1]
HIPK3 (106858109): homeodomain-interacting protein kinase 3 isoform X1 [K08826; EC 2.7.11.1]
GATA4 (106863200): transcription factor GATA-4 isoform X1 [K09183]
E2F2 (106861850): transcription factor E2F2 [K09389]
FOXM1 (106862505): forkhead box protein M1 [K09406]
FOXO3 (106860163): forkhead box protein O3 [K09408]
106858353: interleukin-8-like [K10030]
106858354: interleukin-8-like [K10030]
106858358: interleukin-8-like [K10030]
IGFBP3 (106853831): insulin-like growth factor-binding protein 3 [K10138]
CCND2 (106849378): G1/S-specific cyclin-D2 [K10151]
CCND3 (106851012): G1/S-specific cyclin-D3 [K10152]
RBBP4 (106858808): histone-binding protein RBBP4 [K10752]
MRE11 (106853974): double-strand break repair protein MRE11A isoform X1 [K10865]
RAD50 (106853857): DNA repair protein RAD50 isoform X1 [K10866; EC 3.6.-.-]
NBN (106849863): nibrin isoform X1 [K10867]
HUS1 (106853781): checkpoint protein HUS1 [K10903]
RAD9A (106854684): cell cycle checkpoint control protein RAD9A [K10994; EC 3.1.11.2]
RAD9B (106852319): cell cycle checkpoint control protein RAD9B [K10995]
SIRT1 (106857307): NAD-dependent protein deacetylase sirtuin-1 [K11411; EC 2.3.1.286]
TGFB2 (106853582): transforming growth factor beta-2 [K13376]
TGFB3 (106861616): transforming growth factor beta-3 [K13377]
SQSTM1 (106859588): sequestosome-1 isoform X1 [K14381]
VDAC2 (106855345): voltage-dependent anion channel protein 2 [K15040]
VDAC3 (106862060): voltage-dependent anion channel protein 3 [K15041]
RBL2 (106857115): retinoblastoma-like protein 2 [K16332]
NFATC2 (106853075): nuclear factor of activated T-cells, cytoplasmic 2 isoform X1 [K17332]
NFATC3 (106855831): nuclear factor of activated T-cells, cytoplasmic 3 isoform X1 [K17333]
E2F1 (106853078): transcription factor E2F1 [K17454]
ZFP36L1 (106849041): butyrate response factor [K18753]
ZFP36L2 (106857207): butyrate response factor [K18753]
MCU (106856706): calcium uniporter protein, mitochondrial [K20858]
TRAF3IP2 (106854995): adaptor protein CIKS [K21124]
MYBL2 (106857742): myb-related protein B [K21769]
CCNB2 (106851791): G2/mitotic-specific cyclin-B2 [K21770]
CCNB3 (106862165): G2/mitotic-specific cyclin-B3 [K21771]
LIN9 (106853937): protein lin-9 [K21773]
LIN52 (106861814): protein lin-52 [K21775]
LIN54 (106855691): protein lin-54 [K21776]
SMAD3 (106852157): mothers against decapentaplegic homolog 3 isoform X1 [K23605]
